FMN biosynthesis in Streptomyces melanosporofaciens

Class: Cofactor biosynthesis. Proteins placed by automatic annotation (unreviewed entries).

Sub-pathway: FMN from riboflavin (ATP route)
Step 1 of 1: riboflavin kinase (EC 2.7.1.26); FAD synthase (EC 2.7.7.2). Genes: SAMN04490356_5138 (A0A1H4UKC0)
  riboflavin + ATP = FMN + ADP + H(+) [RHEA:14357]
  FMN + ATP + H(+) = FAD + diphosphate [RHEA:17237]
